Organism: Nocardioides jishulii. Proteins placed by automatic annotation (unreviewed entries).

Member: coproporphyrinogen III oxidase (coproporphyrin-forming) (EC 1.3.3.15). Genes: hemG (FC770_16570, A0A4U2YH89)
  coproporphyrinogen III + 3 O2 = coproporphyrin III + 3 H2O2 [RHEA:43436]
Member: coproporphyrin ferrochelatase (EC 4.99.1.9). Genes: cpfC (FC770_13390, A0A4U2YPI1)
  Fe-coproporphyrin III + 2 H(+) = coproporphyrin III + Fe(2+) [RHEA:49572]

Pathway: protoheme biosynthesis (porphyrin-containing compound metabolism) in Nocardioides jishulii.
